A KEGG organism pathway
Organism: Lonsdalea populi (Prokaryotes > Bacteria > Enterobacteria > Lonsdalea)
The steps and any description are KEGG's general ones. This genome's genes are matched to them by orthology.

## Interactions and regulation (reference wiring, genes placed by orthology)
  Key: -> activation, -| inhibition, => induced expression, =| repressed expression, --- binding, -+- dissociation, ..> indirect effect, -/- lost interaction, ... state change.
  I6N93_06810 [ompF] -> beta-Lactam antibiotics
  beta-Lactam antibiotics -| mrcA; mrdA; I6N93_02405 [ftsI]; the complex of I6N93_04875 [acrB]/I6N93_05970 [acrB] + I6N93_04880 [acrA]/I6N93_05975 [acrA] + tolC/I6N93_05965 [oprM]
  beta-Lactam antibiotics -> ampG; oppA group (oppA, oppB, oppC, oppF, I6N93_07210 [oppA], I6N93_08145 [oppD]) (indirect effect)
  oppA group -> nagZ (indirect effect)
  ampG -> nagZ (indirect effect)

## Genes
  I6N93_06810: porin [K09476]
  ampG (I6N93_04760): muropeptide MFS transporter AmpG [K08218]
  nagZ (I6N93_06725): beta-N-acetylhexosaminidase [K01207; EC 3.2.1.52]
  I6N93_07210: oligopeptide ABC transporter substrate-binding protein OppA [K15580]
  oppA (I6N93_08160): oligopeptide ABC transporter substrate-binding protein OppA [K15580]
  oppB (I6N93_08155): oligopeptide ABC transporter permease OppB [K15581]
  oppC (I6N93_08150): oligopeptide ABC transporter permease OppC [K15582]
  I6N93_08145: ABC transporter ATP-binding protein [K15583]
  oppF (I6N93_08140): murein tripeptide/oligopeptide ABC transporter ATP binding protein OppF [K10823]
  I6N93_04880: efflux RND transporter periplasmic adaptor subunit [K03585]
  I6N93_05975: efflux RND transporter periplasmic adaptor subunit [K03585]
  I6N93_04875: efflux RND transporter permease subunit [K18138]
  I6N93_05970: efflux RND transporter permease subunit [K18138]
  I6N93_05965: efflux transporter outer membrane subunit [K18139]
  tolC (I6N93_15420): outer membrane channel protein TolC [K12340]
  mrcA (I6N93_01245): peptidoglycan glycosyltransferase/peptidoglycan DD-transpeptidase MrcA [K05366; EC 2.4.99.28, 3.4.16.4]
  mrdA (I6N93_05270): peptidoglycan DD-transpeptidase MrdA [K05515; EC 3.4.16.4]
  I6N93_02405: peptidoglycan glycosyltransferase FtsI [K03587; EC 3.4.16.4]

The pathway described above: beta-Lactam resistance - Lonsdalea populi
KEGG pathway lpop01501
Class: Human Diseases > Drug resistance: antimicrobial

The beta-lactam antibiotics are the most widely used group of antibiotics, which exert their effect by interfering with the structural crosslinking of peptidoglycans in bacterial cell walls. Over the past decades, a rapid increase in the number of beta-lactam-resistant clinical isolates is observed. Bacterial resistance to beta-lactam antibiotics can be achieved by any of the following strategies: producing inactivating enzymes called beta-lactamases, altering the beta-lactam targets of penicillin-binding proteins (PBPs), reducing transport of beta-lactams into the periplasmic space via changes in porins, and using the mechanisms for exclusion of beta-lactams by way of efflux pumps. Resistance may result from intrinsic properties of organisms, through gene mutations, and through plasmid- and transposon-specified genes.
